Organism: Chlamydomonas reinhardtii
Source: MapMan bin assignment (PLAZA 5.0)

Genes assigned to this bin (14):
- CHLRE_01g013300v5 (uncharacterized protein)
- CHLRE_01g028350v5 (uncharacterized protein)
- CHLRE_02g088400v5 (uncharacterized protein)
- CHLRE_02g092000v5 (uncharacterized protein)
- CHLRE_02g110600v5 (uncharacterized protein)
- CHLRE_03g180650v5 (uncharacterized protein)
- CHLRE_03g200655v5 (uncharacterized protein)
- CHLRE_03g203730v5 (uncharacterized protein)
- CHLRE_06g293516v5 (uncharacterized protein)
- CHLRE_12g498500v5 (uncharacterized protein)
- CHLRE_12g548200v5 (uncharacterized protein)
- CHLRE_13g579901v5 (uncharacterized protein)
- CHLRE_14g617600v5 (uncharacterized protein)
- CHLRE_14g630550v5 (uncharacterized protein)

MapMan bin: Protein homeostasis > proteolysis > serine-type peptidase activities > S1-class protease (Deg)
Identifier: 19.4.2.3
Parent bin: Protein homeostasis > proteolysis > serine-type peptidase activities
